Organism: Haloarcula amylolytica JCM 13557. Proteins placed by automatic annotation (unreviewed entries).

Sub-pathway: FAD from FMN
Step 1 of 1: FAD synthase (EC 2.7.7.2). Genes: ribL (C442_18659, M0K3J8)
  FMN + ATP + H(+) = FAD + diphosphate [RHEA:17237]

Pathway: FAD biosynthesis (cofactor biosynthesis) in Haloarcula amylolytica JCM 13557.
